A KEGG organism pathway
Organism: Puccinia triticina (wheat leaf rust) (Eukaryotes > Fungi > Basidiomycetes > Pucciniomycetes)
Projected from a reference pathway through KEGG orthologs, so not all of it need apply to this organism.

Reaction sequence 1:
(1) beta-D-Glucose 6-phosphate => D-Glucono-1,5-lactone 6-phosphate. beta-D-Glucose 6-phosphate + NADP+ <=> D-Glucono-1,5-lactone 6-phosphate + NADPH + H+ (R02736, EC 1.1.1.363, 1.1.1.49). Catalysed by glucose-6-phosphate 1-dehydrogenase: PtA15_5A471. Alternatively: beta-D-Glucose 6-phosphate + NAD+ <=> D-Glucono-1,5-lactone 6-phosphate + NADH + H+ (R10907, EC 1.1.1.363). Catalysed by glucose-6-phosphate 1-dehydrogenase: PtA15_5A471.
(2) D-Glucono-1,5-lactone 6-phosphate => 6-Phospho-D-gluconate. D-Glucono-1,5-lactone 6-phosphate + H2O <=> 6-Phospho-D-gluconate (R02035, EC 3.1.1.31). Catalysed by 6-phosphogluconolactonase: PtA15_17A136, PtA15_1A700.
(3) 6-Phospho-D-gluconate => D-Ribulose 5-phosphate. 6-Phospho-D-gluconate + NADP+ <=> D-Ribulose 5-phosphate + CO2 + NADPH + H+ (R01528, EC 1.1.1.44). Catalysed by 6-phosphogluconate dehydrogenase: PtA15_7A692, PtA15_9A595. Alternatively: 6-Phospho-D-gluconate + NAD+ <=> D-Ribulose 5-phosphate + CO2 + NADH + H+ (R10221, EC 1.1.1.343). Catalysed by 6-phosphogluconate dehydrogenase: PtA15_7A692, PtA15_9A595.

Reaction sequence 2 (genes listed for only part of it):
(1) beta-D-Glucose 6-phosphate => D-Glucono-1,5-lactone 6-phosphate. Reaction R02736 (PtA15_5A471), as in step 1 of reaction sequence 1. Alternatively: Reaction R10907 (PtA15_5A471), as in step 1 of reaction sequence 1.
(2) D-Glucono-1,5-lactone 6-phosphate => 6-Phospho-D-gluconate. Reaction R02035 (PtA15_17A136, PtA15_1A700), as in step 2 of reaction sequence 1.
(3) 6-Phospho-D-gluconate => D-Ribulose 5-phosphate. Reaction R01528 (PtA15_7A692, PtA15_9A595), as in step 3 of reaction sequence 1. Alternatively: Reaction R10221 (PtA15_7A692, PtA15_9A595), as in step 3 of reaction sequence 1.
(4) D-Ribulose 5-phosphate <=> D-Xylulose 5-phosphate (R01529, EC 5.1.3.1). Catalysed by ribulose-phosphate 3-epimerase: PtA15_4A433.
(5) From the product of step 3: D-Ribulose 5-phosphate <=> D-Ribose 5-phosphate. D-Ribose 5-phosphate <=> D-Ribulose 5-phosphate (R01056, EC 5.3.1.6). Catalysed by ribose 5-phosphate isomerase A: PtA15_8A694.
(6) D-Ribose 5-phosphate + D-Xylulose 5-phosphate <=> Sedoheptulose 7-phosphate + D-Glyceraldehyde 3-phosphate. Reaction R01641. No gene is listed for this step.
(7) Sedoheptulose 7-phosphate + D-Glyceraldehyde 3-phosphate <=> D-Erythrose 4-phosphate + D-Fructose 6-phosphate (R08575, EC 2.2.1.2). Catalysed by transaldolase: PtA15_4A353, PtA15_4A355.
(8) D-Erythrose 4-phosphate + D-Xylulose 5-phosphate <=> D-Fructose 6-phosphate + D-Glyceraldehyde 3-phosphate. Reaction R01067. No gene is listed for this step.
(9) D-Fructose 6-phosphate <=> alpha-D-Glucose 6-phosphate. alpha-D-Glucose 6-phosphate <=> D-Fructose 6-phosphate (R13199, EC 5.3.1.9). Catalysed by glucose-6-phosphate isomerase: PtA15_13A218.
(10) alpha-D-Glucose 6-phosphate <=> beta-D-Glucose 6-phosphate (R02739, EC 5.3.1.9). Catalysed by glucose-6-phosphate isomerase: PtA15_13A218.

Reaction sequence 3 (genes listed for only part of it):
(1) D-Ribulose 5-phosphate + Formaldehyde <=> D-arabino-Hex-3-ulose 6-phosphate. Reaction R05338. No gene is listed for this step.
(2) D-arabino-Hex-3-ulose 6-phosphate <=> D-Fructose 6-phosphate. Reaction R05339. No gene is listed for this step.
(3) D-Fructose 6-phosphate => D-Fructose 1,6-bisphosphate. ATP + D-Fructose 6-phosphate <=> ADP + D-Fructose 1,6-bisphosphate (R00756, EC 2.7.1.11). Catalysed by 6-phosphofructokinase 1: PtA15_15A22.
(4) D-Fructose 1,6-bisphosphate <=> D-Glyceraldehyde 3-phosphate. D-Fructose 1,6-bisphosphate <=> Glycerone phosphate + D-Glyceraldehyde 3-phosphate (R01068, EC 4.1.2.13). Catalysed by fructose-bisphosphate aldolase, class II: PtA15_18A126, PtA15_7A464.

Further reactions:
D-Ribose 5-phosphate <=> 5-Phospho-alpha-D-ribose 1-diphosphate. ATP + D-Ribose 5-phosphate <=> AMP + 5-Phospho-alpha-D-ribose 1-diphosphate (R01049, EC 2.7.6.1). Catalysed by ribose-phosphate pyrophosphokinase: PtA15_11A467, PtA15_12A332, PtA15_16A75.
D-Fructose 1,6-bisphosphate => D-Fructose 6-phosphate. D-Fructose 1,6-bisphosphate + H2O <=> D-Fructose 6-phosphate + Orthophosphate (R00762, EC 3.1.3.11). Catalysed by fructose-1,6-bisphosphatase I: PtA15_11A489.
alpha-D-Glucose 6-phosphate <=> beta-D-Fructose 6-phosphate (R02740, EC 5.3.1.9). Catalysed by glucose-6-phosphate isomerase: PtA15_13A218.
alpha-D-Ribose 1-phosphate <=> D-Ribose 5-phosphate (R01057, EC 5.4.2.2). Catalysed by phosphoglucomutase: PtA15_5A461.

The pathway described above: Pentose phosphate pathway - Puccinia triticina (wheat leaf rust)
KEGG pathway ptrc00030
Class: Metabolism > Carbohydrate metabolism

The pentose phosphate pathway is a process of glucose turnover that produces NADPH as reducing equivalents and pentoses as essential parts of nucleotides. There are two different phases in the pathway. One is irreversible oxidative phase in which glucose-6P is converted to ribulose-5P by oxidative decarboxylation, and NADPH is generated. The other is reversible non-oxidative phase in which phosphorylated sugars are interconverted to generate xylulose-5P, ribulose-5P, and ribose-5P. Phosphoribosyl pyrophosphate (PRPP) formed from ribose-5P is an activated compound used in the biosynthesis of histidine and purine/pyrimidine nucleotides. This pathway map also shows the Entner-Doudoroff pathway where 6-P-gluconate is dehydrated and then cleaved into pyruvate and glyceraldehyde-3P.

Modules complete in this genome:
PRPP biosynthesis, ribose-5P => PRPP (M00005)
Pentose phosphate pathway, oxidative phase, glucose-6P => ribulose-5P (M00006)
